Clusters of the STRING functional association network
Organism: Sclerotinia sclerotiorum 1980 UF-70

Mixed, incl. Synthesis of very long-chain fatty acyl-CoAs, and CRAL-TRIO lipid binding domain: SS1G_00206, SS1G_00500, SS1G_00764, SS1G_01397, SS1G_01882, SS1G_01953, SS1G_02509, SS1G_02552, SS1G_02760, SS1G_02911, SS1G_03017, SS1G_03177, SS1G_03438, SS1G_03586, SS1G_03624, SS1G_04435, SS1G_04980, SS1G_05092, SS1G_05093, SS1G_05894, SS1G_07411, SS1G_07916, SS1G_08017, SS1G_08104, SS1G_08110, SS1G_09561, sfh5, SS1G_10226, SS1G_10244, SS1G_10410, SS1G_10676, SS1G_10706, SS1G_11044, SS1G_11064, SS1G_11774, SS1G_11820, SS1G_12535, SS1G_12709, SS1G_12907, SS1G_13065, SS1G_13334, SS1G_13683, SS1G_13798, SS1G_13908, SS1G_14012
Synthesis of very long-chain fatty acyl-CoAs, and Cutinase/acetylxylan esterase: SS1G_00764, SS1G_01397, SS1G_01882, SS1G_01953, SS1G_02509, SS1G_02552, SS1G_02760, SS1G_02911, SS1G_03177, SS1G_03438, SS1G_03624, SS1G_04435, SS1G_04980, SS1G_07411, SS1G_08017, SS1G_08104, SS1G_08110, SS1G_09561, SS1G_10226, SS1G_10244, SS1G_10706, SS1G_11064, SS1G_12535, SS1G_12709, SS1G_12907, SS1G_13065, SS1G_13683, SS1G_13908, SS1G_14012
Synthesis of very long-chain fatty acyl-CoAs, and NuA3 histone acetyltransferase complex: SS1G_00764, SS1G_01397, SS1G_02509, SS1G_02552, SS1G_03177, SS1G_03438, SS1G_03624, SS1G_04435, SS1G_04980, SS1G_08017, SS1G_09561, SS1G_10226, SS1G_10244, SS1G_10706, SS1G_11064, SS1G_12535, SS1G_13065, SS1G_13683, SS1G_13908, SS1G_14012
Synthesis of very long-chain fatty acyl-CoAs: SS1G_01397, SS1G_02509, SS1G_02552, SS1G_03177, SS1G_03438, SS1G_03624, SS1G_10226, SS1G_10244, SS1G_10706, SS1G_11064, SS1G_12535, SS1G_13683, SS1G_13908, SS1G_14012
Fatty acid elongation: SS1G_01397, SS1G_03177, SS1G_10706, SS1G_13908, SS1G_14012
Synthesis of very long-chain fatty acyl-CoAs: SS1G_02509, SS1G_02552, SS1G_03624, SS1G_10226, SS1G_10244, SS1G_11064, SS1G_12535
Cutinase/acetylxylan esterase, and GDSL-like Lipase/Acylhydrolase: SS1G_01882, SS1G_01953, SS1G_02760, SS1G_08104, SS1G_08110, SS1G_12709, SS1G_12907
Mixed, incl. CRAL-TRIO lipid binding domain, and Phosphotransferase enzyme family: SS1G_00206, SS1G_00500, SS1G_03017, SS1G_03586, SS1G_05092, SS1G_05093, SS1G_05894, SS1G_07916, sfh5, SS1G_10410, SS1G_10676, SS1G_11044, SS1G_11774, SS1G_11820, SS1G_13334, SS1G_13798
CRAL-TRIO lipid binding domain, and Utilization of Ketone Bodies: SS1G_00206, SS1G_03586, SS1G_05092, SS1G_05894, sfh5, SS1G_10410, SS1G_11044, SS1G_11774, SS1G_11820, SS1G_13798
CRAL-TRIO lipid binding domain: SS1G_05894, sfh5, SS1G_11044, SS1G_11820, SS1G_13798
Actin filament organization, and Actin cortical patch localization: SS1G_00939, SS1G_01049, SS1G_01074, SS1G_01214, SS1G_01475, sla1, SS1G_01836, SS1G_02090, SS1G_02443, SS1G_02876, SS1G_03094, SS1G_04044, SS1G_04510, SS1G_05178, SS1G_05236, SS1G_05600, SS1G_05971, SS1G_06277, SS1G_06679, SS1G_07041, SS1G_07643, SS1G_08466, SS1G_08796, SS1G_09248, SS1G_09507, SS1G_10292, SS1G_10594, SS1G_10980, slx4, SS1G_12543, SS1G_12643, SS1G_13076, SS1G_13192, SS1G_13240, SS1G_13327, SS1G_13423, SS1G_14210
Actin cortical patch, and EPH-Ephrin signaling: SS1G_00939, SS1G_01049, SS1G_01074, SS1G_01475, sla1, SS1G_01836, SS1G_02090, SS1G_02443, SS1G_02876, SS1G_03094, SS1G_04044, SS1G_04510, SS1G_05178, SS1G_05236, SS1G_05600, SS1G_05971, SS1G_06679, SS1G_07041, SS1G_07643, SS1G_08466, SS1G_08796, SS1G_09507, SS1G_10292, SS1G_10594, SS1G_10980, slx4, SS1G_12543, SS1G_12643, SS1G_13327, SS1G_13423, SS1G_14210
RHO GTPases Activate WASPs and WAVEs, and Actin filament depolymerization: SS1G_01074, SS1G_01475, SS1G_01836, SS1G_02090, SS1G_02876, SS1G_03094, SS1G_04510, SS1G_05178, SS1G_05236, SS1G_05971, SS1G_07643, SS1G_08466, SS1G_08796, SS1G_09507, SS1G_10594, SS1G_10980, slx4, SS1G_12543, SS1G_12643, SS1G_13327, SS1G_13423, SS1G_14210
RHO GTPases Activate WASPs and WAVEs, and GIY-YIG catalytic domain: SS1G_01074, SS1G_01475, SS1G_01836, SS1G_02876, SS1G_03094, SS1G_04510, SS1G_05178, SS1G_05971, SS1G_08466, SS1G_09507, SS1G_10980, slx4, SS1G_12643, SS1G_13423, SS1G_14210
Arp2/3 protein complex: SS1G_01074, SS1G_01836, SS1G_03094, SS1G_04510, SS1G_05178, SS1G_05971, SS1G_09507, SS1G_10980, SS1G_13423, SS1G_14210
tRNA aminoacylation, and Beta-grasp domain superfamily: SS1G_00187, SS1G_00188, SS1G_00271, SS1G_00617, SS1G_00638, SS1G_00688, SS1G_00696, SS1G_01294, SS1G_01354, SS1G_01683, SS1G_02152, SS1G_02608, SS1G_03349, SS1G_03611, SS1G_03799, SS1G_04040, SS1G_04227, SS1G_04440, SS1G_04715, SS1G_05122, SS1G_05331, SS1G_05354, SS1G_05447, SS1G_05768, SS1G_05805, ALA1, SS1G_06311, SS1G_06407, SS1G_06490, SS1G_07043, SS1G_07120, SS1G_07666, SS1G_07965, SS1G_08631, SS1G_08648, SS1G_08956, SS1G_09439, SS1G_09999, SS1G_10333, SS1G_10597, GUF1, SS1G_10624, SS1G_10729, SS1G_10975, SS1G_11155, SS1G_11248, SS1G_11333, SS1G_11475, SS1G_11593, SS1G_12187, SS1G_11955, SS1G_11956, SS1G_12971, SS1G_13532, SS1G_13534, SS1G_13632, SS1G_13714, SS1G_13818, SS1G_14307, SS1G_14384
Arp2/3 protein complex: SS1G_01074, SS1G_01836, SS1G_03094, SS1G_04510, SS1G_05971
tRNA aminoacylation: SS1G_00187, SS1G_00188, SS1G_00271, SS1G_00638, SS1G_00696, SS1G_01294, SS1G_01354, SS1G_01683, SS1G_02152, SS1G_02608, SS1G_03349, SS1G_03611, SS1G_03799, SS1G_04040, SS1G_04227, SS1G_04440, SS1G_04715, SS1G_05122, SS1G_05354, SS1G_05447, SS1G_05768, SS1G_05805, ALA1, SS1G_06311, SS1G_06407, SS1G_07120, SS1G_07965, SS1G_08631, SS1G_08648, SS1G_09439, SS1G_09999, SS1G_10624, SS1G_10729, SS1G_10975, SS1G_11155, SS1G_11248, SS1G_11333, SS1G_11475, SS1G_11593, SS1G_12187, SS1G_11955, SS1G_11956, SS1G_12971, SS1G_13532, SS1G_13534, SS1G_13632, SS1G_13714, SS1G_13818, SS1G_14384
Actin filament depolymerization, and Actinin-type actin-binding domain, conserved site: SS1G_02090, SS1G_05236, SS1G_07643, SS1G_08796, SS1G_10594, SS1G_13327
Mixed, incl. WH2 domain, and Fes/CIP4 homology domain: SS1G_01049, sla1, SS1G_02443, SS1G_05600, SS1G_06679, SS1G_10292
tRNA aminoacylation: SS1G_00187, SS1G_00188, SS1G_00271, SS1G_00638, SS1G_00696, SS1G_01294, SS1G_01683, SS1G_02152, SS1G_02608, SS1G_03349, SS1G_03799, SS1G_04227, SS1G_04440, SS1G_04715, SS1G_05122, SS1G_05354, SS1G_05447, SS1G_05768, ALA1, SS1G_06311, SS1G_06407, SS1G_07120, SS1G_07965, SS1G_08631, SS1G_08648, SS1G_09439, SS1G_09999, SS1G_10624, SS1G_10729, SS1G_11155, SS1G_11248, SS1G_11333, SS1G_11475, SS1G_11593, SS1G_12187, SS1G_11955, SS1G_11956, SS1G_12971, SS1G_13532, SS1G_13534, SS1G_13632, SS1G_13714, SS1G_13818, SS1G_14384
Fungal hydrophobin, and Sequestering of actin monomers: SS1G_01214, SS1G_06277, SS1G_09248, SS1G_13076, SS1G_13192
tRNA aminoacylation for protein translation: SS1G_00187, SS1G_00188, SS1G_00696, SS1G_01294, SS1G_01683, SS1G_02152, SS1G_02608, SS1G_03349, SS1G_03799, SS1G_04227, SS1G_04440, SS1G_04715, SS1G_05354, SS1G_05447, SS1G_05768, ALA1, SS1G_06311, SS1G_06407, SS1G_07120, SS1G_07965, SS1G_08631, SS1G_08648, SS1G_09439, SS1G_09999, SS1G_10624, SS1G_10729, SS1G_11248, SS1G_11475, SS1G_12187, SS1G_11955, SS1G_12971, SS1G_13532, SS1G_13534, SS1G_13632, SS1G_13818, SS1G_14384
Mixed, incl. Contractile ring, and EF-hand, calcium binding motif: SS1G_00204, SS1G_00214, SS1G_00266, SS1G_00490, SS1G_01240, SS1G_01268, SS1G_01788, SS1G_01921, SS1G_02921, SS1G_03072, SS1G_03796, SS1G_05131, SS1G_05225, SS1G_05345, SS1G_05385, SS1G_05420, myoA, SS1G_06318, SS1G_06645, SS1G_06700, SS1G_07300, SS1G_07304, SS1G_08260, SS1G_08265, SS1G_08892, SS1G_09270, SS1G_09670, SS1G_11299, SS1G_12053, SS1G_13426, SS1G_13945
Mixed, incl. EF-hand, calcium binding motif, and Myosin complex: SS1G_00204, SS1G_00214, SS1G_00266, SS1G_00490, SS1G_01240, SS1G_01788, SS1G_01921, SS1G_02921, SS1G_03072, SS1G_03796, SS1G_05131, SS1G_05345, SS1G_05420, myoA, SS1G_06318, SS1G_07300, SS1G_07304, SS1G_08260, SS1G_08892, SS1G_09270, SS1G_09670, SS1G_11299, SS1G_12053, SS1G_13945
Mixed, incl. Calcium-mediated signaling, and Myosin: SS1G_00204, SS1G_00214, SS1G_01240, SS1G_01788, SS1G_01921, SS1G_02921, SS1G_05131, SS1G_05345, SS1G_05420, myoA, SS1G_08260, SS1G_09670
Myosin, and EF-hand, calcium binding motif: SS1G_00204, SS1G_01240, SS1G_01921, SS1G_02921, SS1G_05131, myoA, SS1G_09670
tRNA aminoacylation for protein translation: SS1G_00187, SS1G_00188, SS1G_00696, SS1G_01294, SS1G_01683, SS1G_02152, SS1G_02608, SS1G_03349, SS1G_03799, SS1G_04227, SS1G_04440, SS1G_05354, SS1G_05447, SS1G_05768, ALA1, SS1G_06311, SS1G_06407, SS1G_07120, SS1G_07965, SS1G_08631, SS1G_08648, SS1G_09999, SS1G_10624, SS1G_10729, SS1G_11248, SS1G_12187, SS1G_12971, SS1G_13532, SS1G_13632, SS1G_13818, SS1G_14384
Calcineurin complex, and Calcineurin activates NFAT: SS1G_00214, SS1G_01788, SS1G_05345, SS1G_05420, SS1G_08260
Myosin II complex, and Actin lateral binding: SS1G_00266, SS1G_00490, SS1G_03072, SS1G_03796, SS1G_06318, SS1G_07304, SS1G_12053, SS1G_13945
tRNA aminoacylation for protein translation: SS1G_00187, SS1G_00188, SS1G_00696, SS1G_01294, SS1G_02152, SS1G_02608, SS1G_03349, SS1G_03799, SS1G_04227, SS1G_05447, ALA1, SS1G_06311, SS1G_06407, SS1G_07965, SS1G_08631, SS1G_08648, SS1G_09999, SS1G_10624, SS1G_10729, SS1G_11248, SS1G_12187, SS1G_12971, SS1G_13532, SS1G_13632, SS1G_13818, SS1G_14384
Mitotic actomyosin contractile ring: SS1G_01268, SS1G_05225, SS1G_06645, SS1G_06700, SS1G_08265
tRNA Aminoacylation: SS1G_00696, SS1G_02152, SS1G_03349, SS1G_03799, SS1G_04227, ALA1, SS1G_06311, SS1G_06407, SS1G_08631, SS1G_08648, SS1G_09999, SS1G_10624, SS1G_10729, SS1G_12187, SS1G_12971, SS1G_13532, SS1G_13818, SS1G_14384
Mixed, incl. Microtubule-based movement, and Dynactin complex: SS1G_00012, SS1G_00299, SS1G_00609, SS1G_01048, SS1G_01095, SS1G_01326, SS1G_01433, SS1G_01548, SS1G_01818, SS1G_01856, SS1G_02404, SS1G_02439, SS1G_02480, SS1G_03312, SS1G_03347, SS1G_03701, SS1G_03873, SS1G_03986, SS1G_04144, SS1G_04652, SS1G_04718, SS1G_04764, SS1G_04799, SS1G_04858, SS1G_04859, SS1G_04860, SS1G_04927, SS1G_05212, SS1G_05795, SS1G_05851, SS1G_05874, SS1G_05882, SS1G_05884, SS1G_06194, SS1G_06215, SS1G_06347, SS1G_06661, SS1G_07164, SS1G_08486, SS1G_09575, SS1G_10002, SS1G_10024, SS1G_10708, SS1G_11031, SS1G_11429, SS1G_11450, SS1G_11652, SS1G_12092, SS1G_12484, SS1G_12682, SS1G_12975, SS1G_13222, SS1G_13400
Mixed, incl. Microtubule-based movement, and Dynactin complex: SS1G_00012, SS1G_00299, SS1G_00609, SS1G_01048, SS1G_01095, SS1G_01326, SS1G_01433, SS1G_01548, SS1G_01818, SS1G_01856, SS1G_02404, SS1G_02439, SS1G_02480, SS1G_03312, SS1G_03347, SS1G_03701, SS1G_03873, SS1G_03986, SS1G_04144, SS1G_04652, SS1G_04718, SS1G_04799, SS1G_04858, SS1G_04859, SS1G_04860, SS1G_05212, SS1G_05795, SS1G_05851, SS1G_05874, SS1G_05882, SS1G_05884, SS1G_06194, SS1G_06215, SS1G_06347, SS1G_06661, SS1G_07164, SS1G_08486, SS1G_09575, SS1G_10002, SS1G_10024, SS1G_10708, SS1G_11031, SS1G_11450, SS1G_11652, SS1G_12092, SS1G_12484, SS1G_12975, SS1G_13400
Microtubule associated complex, and F-actin capping protein complex: SS1G_00609, SS1G_01048, SS1G_01856, SS1G_02404, SS1G_03312, SS1G_03701, SS1G_03873, SS1G_04718, SS1G_05795, SS1G_05851, SS1G_05884, SS1G_06194, SS1G_06215, SS1G_06347, SS1G_06661, SS1G_08486, SS1G_09575, SS1G_10002, SS1G_10024, SS1G_10708, SS1G_11450, SS1G_11652, SS1G_12484, SS1G_13400
Microtubule associated complex, and F-actin capping protein complex: SS1G_00609, SS1G_01048, SS1G_01856, SS1G_02404, SS1G_03312, SS1G_03701, SS1G_03873, SS1G_05851, SS1G_05884, SS1G_06194, SS1G_06215, SS1G_08486, SS1G_09575, SS1G_10002, SS1G_10024, SS1G_10708, SS1G_11652, SS1G_12484, SS1G_13400
Microtubule associated complex, and Urease complex: SS1G_01048, SS1G_01856, SS1G_03312, SS1G_03701, SS1G_03873, SS1G_05884, SS1G_06194, SS1G_06215, SS1G_08486, SS1G_09575, SS1G_10024, SS1G_10708, SS1G_11652, SS1G_12484
Dynactin complex: SS1G_01048, SS1G_05884, SS1G_10024, SS1G_10708, SS1G_12484
Selenoamino acid metabolism, and Isoleucine-tRNA ligase: SS1G_02152, SS1G_03799, SS1G_06311, SS1G_06407, SS1G_08631, SS1G_08648, SS1G_10624, SS1G_10729, SS1G_12971, SS1G_13532, SS1G_13818, SS1G_14384
